Protein homeostasis > autophagy > nucleation complexes > phosphatidylinositol 3-kinase component VPS34/PI3K
Arabidopsis thaliana, MapMan bin assignment (MapMan store resource 532)

Identifier: 19.3.2.1
Parent bin: Protein homeostasis > autophagy > nucleation complexes

Genes assigned to this bin (1):
- VPS34 (vacuolar protein sorting 34)
